Organism: Tistrella mobilis KA081020-065, genome GCF_000264455.2 (Alphaproteobacteria); 11 of 16 orthologous groups of one pathway present.

- GltA, Citrate synthase (COG0372; EC 2.3.3.16): TMO_RS00050 (WP_014743529.1, 365 aa), TMO_RS12140 (WP_014745929.1, 399 aa), TMO_RS15260 (WP_014746543.1, 437 aa)
- Icd, Isocitrate dehydrogenase (COG0538; EC 1.1.1.42): TMO_RS05720 (WP_041605546.1, 405 aa)
- LeuB, Isocitrate dehydrogenase (COG0473; EC 1.1.1.42): TMO_RS16410 (WP_014746769.1, 369 aa), TMO_RS16835 (WP_014746856.1, 496 aa), TMO_RS26300 (WP_014748106.1, 361 aa)
- SucA, 2-oxoglutarate dehydrogenase complex, dehydrogenase (E1) component (COG0567; EC 1.2.4.2): TMO_RS15150 (WP_014746521.1, 963 aa)
- SucD, Succinyl-CoA synthetase, alpha subunit (COG0074; EC 6.2.1.5): TMO_RS15155 (WP_014746522.1, 291 aa)
- SucC, Succinyl-CoA synthetase, beta subunit (COG0045; EC 6.2.1.5): TMO_RS15160 (WP_014746523.1, 389 aa)
- SdhA, Succinate dehydrogenase, flavoprotein subunit (COG1053; EC 1.3.5.1): TMO_RS16515 (WP_014746790.1, 596 aa), TMO_RS19845 (WP_228382357.1, 469 aa), TMO_RS19900 (WP_228382337.1, 455 aa)
- SdhB/FrdB, Succinate dehydrogenase, Fe-S protein subunit (COG0479; EC 1.3.5.1): TMO_RS16520 (WP_014746791.1, 257 aa)
- FumC, Fumarase hydratase, class II (COG0114; EC 4.2.1.2): TMO_RS00420 (WP_014743600.1, 468 aa)
- Mdh, Malate dehydrogenase (COG0039; EC 1.1.1.37): TMO_RS15165 (WP_014746524.1, 314 aa)
- AllD, Malate dehydrogenase (COG2055; EC 1.1.1.37): TMO_RS03365 (WP_014744181.1, 359 aa)
Not found in this genome: AcnA (COG1048), AcnB (COG1049), IcdM (COG2838), TtdA (COG1951), FumA (COG1838)

Pathway or system: TCA cycle.
